5-phospho-alpha-D-ribose 1-diphosphate biosynthesis in Bifidobacterium catulorum

Class: Metabolic intermediate biosynthesis. Proteins placed by automatic annotation (unreviewed entries).

Sub-pathway: 5-phospho-alpha-D-ribose 1-diphosphate from D-ribose 5-phosphate (route I)
Step 1 of 1: ribose-phosphate diphosphokinase (EC 2.7.6.1). Genes: prs (DF200_09570, A0A2U2MQF1), prs (DF200_07540, A0A2U2MRH4)
  D-ribose 5-phosphate + ATP = 5-phospho-alpha-D-ribose 1-diphosphate + AMP + H(+) [RHEA:15609]

Not placed at a step:
Member: phosphopentomutase (EC 5.4.2.7). Genes: deoB (DF200_08025, A0A2U2MRA0)
  2-deoxy-alpha-D-ribose 1-phosphate = 2-deoxy-D-ribose 5-phosphate [RHEA:27658]
  alpha-D-ribose 1-phosphate = D-ribose 5-phosphate [RHEA:18793]
